Tetrahydrobiopterin biosynthesis in Darwinula stevensoni

Class: Cofactor biosynthesis. Proteins placed by automatic annotation (unreviewed entries).

Other members. Genes: DSTB1V02_LOCUS11991 (A0A7R9ADK5)
